C4 photosynthetic carbon assimilation cycle, NADP-ME type in Heterosigma akashiwo
Subsystem of 16bestgem Heterosigma akashiwo, a genome-scale metabolic model of Heterosigma akashiwo. It holds 3 reactions and 26 genes.

1. malate dehydrogenase (NADP+) (MALATE-DEHYDROGENASE-NADP+-RXN)
   (S)-malate + NADP+ <=> H+ + NADPH + oxaloacetate  (cytosol)
   Genes: H_akashiwo_Contig12_69_1

2. (S)-Malate:NADP+ oxidoreductase(oxaloacetate-decarboxylating) (MALIC-NADP-RXN)
   (S)-malate + NADP+ => pyruvate + CO2 + NADPH  (cytosol)
   Genes: (H_akashiwo_Contig445_4_1 and H_akashiwo_Contig154_6_1) or (H_akashiwo_Contig666_9_1) or (H_akashiwo_Contig36_13_1) or (H_akashiwo_Contig649_6_1) or (H_akashiwo_Contig720_11_1) or (H_akashiwo_Contig445_6_1) or (H_akashiwo_Contig720_12_1)

3. Carbonic acid hydro-lyase (RXN0-5224)
   hydrogencarbonate + H+ <=> CO2 + H2O  (cytosol)
   Genes: (H_akashiwo_Contig1203_1_1) or (H_akashiwo_Contig126_22_1 and H_akashiwo_Contig1205_3_1 and H_akashiwo_Contig1603_2_1) or (H_akashiwo_Contig2613_6_1 and H_akashiwo_Contig2613_2_1 and H_akashiwo_Contig2613_4_1 and H_akashiwo_Contig141_4_1) or (H_akashiwo_Contig322_14_1 and H_akashiwo_Contig2951_1_1 and H_akashiwo_Contig918_3_1 and H_akashiwo_Contig1074_3_1 and H_akashiwo_Contig263_26_1 and H_akashiwo_Contig1205_3_1 and H_akashiwo_Contig1603_3_1 and H_akashiwo_Contig126_22_1 and H_akashiwo_Contig322_15_1 and H_akashiwo_Contig1603_2_1) or (H_akashiwo_Contig1245_6_1) or (H_akashiwo_Contig142_16_1)